Teichoic acid biosynthesis in Paenibacillus agaridevorans

Class: Cell wall biogenesis. Proteins placed by automatic annotation (unreviewed entries).

Member: N-acetylglucosaminyldiphosphoundecaprenol N-acetyl-beta-D-mannosaminyltransferase (EC 2.4.1.187). Genes: PAT3040_02576 (A0A2R5EQR8)
  UDP-N-acetyl-alpha-D-mannosamine + N-acetyl-alpha-D-glucosaminyl-di-trans,octa-cis-undecaprenyl diphosphate = N-acetyl-beta-D-mannosaminyl-(1->4)-N-acetyl-alpha-D-glucosaminyl di-trans,octa-cis-undecaprenyl diphosphate + UDP + H(+) [RHEA:16053]
